MapMan bin: Carbohydrate metabolism > nucleotide sugar biosynthesis > UDP-D-xylose biosynthesis > UDP-D-apiose / UPD-D-xylose synthetase
Species: Panicum hallii
Database: MapMan bin assignment (PLAZA 5.0)
Identifier: 3.13.5.2
Parent bin: Carbohydrate metabolism > nucleotide sugar biosynthesis > UDP-D-xylose biosynthesis

Genes assigned to this bin (1):
- Pahal.5G004300
